Protein lipoylation via endogenous pathway in Vibrio tapetis subsp. tapetis

Class: Protein modification. Proteins placed by automatic annotation (unreviewed entries).

Sub-pathway: protein N(6)-(lipoyl)lysine from octanoyl-[acyl-carrier-protein]
Step 1 of 2: lipoyl(octanoyl) transferase (EC 2.3.1.181). Genes: lipB (VTAP4600_A1441, A0A2N8ZBY2)
  octanoyl-[ACP] + L-lysyl-[protein] = N(6)-octanoyl-L-lysyl-[protein] + holo-[ACP] + H(+) [RHEA:17665]
Step 2 of 2: lipoyl synthase (EC 2.8.1.8). Genes: lipA (VTAP4600_A1442, A0A2N8ZC00)
  [[Fe-S] cluster scaffold protein carrying a second [4Fe-4S](2+) cluster] + N(6)-octanoyl-L-lysyl-[protein] + 2 oxidized [2Fe-2S]-[ferredoxin] + 2 S-adenosyl-L-methionine + 4 H(+) = [[Fe-S] cluster scaffold protein] + N(6)-[(R)-dihydrolipoyl]-L-lysyl-[protein] + 4 Fe(3+) + 2 hydrogen sulfide + 2 5'-deoxyadenosine + 2 L-methionine + 2 reduced [2Fe-2S]-[ferredoxin] [RHEA:16585]
